MapMan bin: Protein modification > glycosylation
Species: Durio zibethinus
Database: MapMan bin assignment (PLAZA 5.0)
Identifier: 18.1
Parent bin: Protein modification
Child terms with annotated genes: Protein modification > glycosylation > N-linked glycosylation (84); Protein modification > glycosylation > O-linked glycosylation (27); Protein modification > glycosylation > C-linked glycosylation (2)

Protein modification > glycosylation > N-linked glycosylation (84):
Duzib213G0141 Duzib205G0471 Duzib251G0751 Duzib248G0873 Duzib168G2362 Duzib168G1673 Duzib213G0888 Duzib147G1350 Duzib116G0298 Duzib150G0667 Duzib147G0134 Duzib128G1993 Duzib106G0610 Duzib187G1737 Duzib170G0082 Duzib128G1723 Duzib132G0231 Duzib211G0047 Duzib150G0398 Duzib133G1333 Duzib248G1376 Duzib160G0933 Duzib084G0048 Duzib128G1977 Duzib177G0992
Duzib187G0007 Duzib177G1010 Duzib084G1021 Duzib128G0997 Duzib106G1537 Duzib211G0290 Duzib264G0072 Duzib211G0350 Duzib133G1085 Duzib192G0935 Duzib264G0998 Duzib211G0371 Duzib106G1030 Duzib106G1428 Duzib251G0819 Duzib128G1377 Duzib116G0554 Duzib138G1257 Duzib106G0684 Duzib128G0978 Duzib106G0923 Duzib151G0269 Duzib106G0246 Duzib132G0298 Duzib093G1691
Duzib138G1036 Duzib213G0745 Duzib147G0387 Duzib068G0043 Duzib168G1494 Duzib147G0490 Duzib128G1151 Duzib213G0227 Duzib128G1493 Duzib170G1061 Duzib133G0253 Duzib168G0929 Duzib093G0154 Duzib114G0949 Duzib264G0377 Duzib187G2008 Duzib248G1248 Duzib187G1716 Duzib251G0245 Duzib213G0637 Duzib192G0828 Duzib177G0146 Duzib052G0942 Duzib114G0855 Duzib052G0281
Duzib150G1335 Duzib106G1587 Duzib205G0142 Duzib114G0485 Duzib235G1345 Duzib138G1954 Duzib235G0686 Duzib187G0678 Duzib160G0429

Protein modification > glycosylation > O-linked glycosylation (27):
- Duzib084G0300
- Duzib084G1156
- Duzib093G1606
- Duzib106G0168
- Duzib106G1253
- Duzib114G0812
- Duzib128G0757
- Duzib132G0400
- Duzib150G0444
- Duzib150G1645
- Duzib151G0791
- Duzib160G0034
- Duzib160G0327
- Duzib168G0639
- Duzib168G2200
- Duzib168G2356
- Duzib177G0921
- Duzib205G0019
- Duzib205G1112
- Duzib205G1265
- Duzib205G1391
- Duzib235G0728
- Duzib235G1525
- Duzib248G1160
- Duzib248G1515
- Duzib251G0265
- Duzib268G0561

Protein modification > glycosylation > C-linked glycosylation (2):
Duzib147G0540, Duzib268G1512
